Pyridoxine 5'-phosphate biosynthesis in Vibrio gazogenes DSM 21264 = NBRC 103151

Class: Cofactor biosynthesis. Proteins placed by automatic annotation (unreviewed entries).

Sub-pathway: pyridoxine 5'-phosphate from D-erythrose 4-phosphate
Step 1 of 5: erythrose-4-phosphate dehydrogenase (EC 1.2.1.72). Genes: epd (SAMN02745781_01839, A0A1M5A6Z5)
  D-erythrose 4-phosphate + NAD(+) + H2O = 4-phospho-D-erythronate + NADH + 2 H(+) [RHEA:12056]
Step 2 of 5: 4-phosphoerythronate dehydrogenase (EC 1.1.1.290). Genes: pdxB (SAMN02745781_01116, A0A1M4XNH0)
  4-phospho-D-erythronate + NAD(+) = (R)-3-hydroxy-2-oxo-4-phosphooxybutanoate + NADH + H(+) [RHEA:18829]
Step 3 of 5: phosphoserine transaminase (EC 2.6.1.52). Genes: serC (SAMN02745781_01341, A0A1M4YKC4)
  4-(phosphooxy)-L-threonine + 2-oxoglutarate = (R)-3-hydroxy-2-oxo-4-phosphooxybutanoate + L-glutamate [RHEA:16573]
  O-phospho-L-serine + 2-oxoglutarate = 3-phosphooxypyruvate + L-glutamate [RHEA:14329]
Step 4 of 5: 4-hydroxythreonine-4-phosphate dehydrogenase (EC 1.1.1.262). Genes: pdxA (SAMN02745781_01781, A0A1M5A2W3)
  4-(phosphooxy)-L-threonine + NAD(+) = 3-amino-2-oxopropyl phosphate + CO2 + NADH [RHEA:32275]
Step 5 of 5: pyridoxine 5'-phosphate synthase (EC 2.6.99.2). Genes: pdxJ (SAMN02745781_02640, A0A1M5CPK8)
  3-amino-2-oxopropyl phosphate + 1-deoxy-D-xylulose 5-phosphate = pyridoxine 5'-phosphate + phosphate + 2 H2O + H(+) [RHEA:15265]
